Terpenoid backbone biosynthesis in Clostridiales incertae sedis nov ERR1022334
Subsystem of AGORA2 Clostridiales incertae sedis nov ERR1022334, a genome-scale metabolic model of Clostridiales incertae sedis nov ERR1022334, version 2.01. It holds 15 reactions and 6 genes.

1. 1-deoxy-D-xylulose 5-phosphate synthase (DXPS), EC 4.1.3.37
   Glyceraldehyde 3-phosphate + H+ + Pyruvate => CO2 + 1-deoxy-D-xylulose 5-phosphate  (cytosol)
   Genes: Clostridiales_incertae_sedis_nov_ERR1022334.RAST.CDS.1951

2. 1-deoxy-D-xylulose reductoisomerase, reversible (DXPRIr), EC 1.1.1.267
   1-deoxy-D-xylulose 5-phosphate + H+ + NADPH <=> 2-C-methyl-D-erythritol 4-phosphate + NADP+  (cytosol)
   Genes: Clostridiales_incertae_sedis_nov_ERR1022334.RAST.CDS.2464

3. 2-C-methyl-D-erythritol 4-phosphate cytidylyltransferase (MEPCT), EC 2.7.7.60
   2-C-methyl-D-erythritol 4-phosphate + CTP + H+ => 4-(cytidine 5-diphospho)-2-C-methyl-D-erythritol + Diphosphate  (cytosol)

4. 4-(cytidine 5-diphospho)-2-C-methyl-D-erythritol kinase (CDPMEK), EC 2.7.1.148
   4-(cytidine 5-diphospho)-2-C-methyl-D-erythritol + ATP => 2-phospho-4-(cytidine 5-diphospho)-2-C-methyl-D-erythritol + ADP + H+  (cytosol)
   Genes: Clostridiales_incertae_sedis_nov_ERR1022334.RAST.CDS.99

5. 2-C-methyl-D-erythritol 2,4-cyclodiphosphate synthase (MECDPS), EC 4.6.1.12
   2-phospho-4-(cytidine 5-diphospho)-2-C-methyl-D-erythritol => 2-C-methyl-D-erythritol 2,4-cyclodiphosphate + CMP  (cytosol)
   Genes: Clostridiales_incertae_sedis_nov_ERR1022334.RAST.CDS.207

6. 2C-methyl-D-erythritol 2,4 cyclodiphosphate dehydratase (MECDPDH2), EC 1.17.7.1
   2-C-methyl-D-erythritol 2,4-cyclodiphosphate + NADH => 1-hydroxy-2-methyl-2-(E)-butenyl 4-diphosphate + H2O + NAD+  (cytosol)

7. 4-hydroxy-3-methylbut-2-enyl diphosphate reductase (NADP), reversible (DMPPS2r), EC 1.17.1.2
   1-hydroxy-2-methyl-2-(E)-butenyl 4-diphosphate + H+ + NADPH <=> Dimethylallyl diphosphate + H2O + NADP+  (cytosol)

8. isopentenyl-diphosphateNAD(P)+ oxidoreductase (IPDPS2), EC 1.17.1.2
   1-hydroxy-2-methyl-2-(E)-butenyl 4-diphosphate + H+ + NADPH => H2O + Isopentenyl diphosphate + NADP+  (cytosol)

9. geranylgeranyltranstransferase (GGTT), EC 2.5.1.81
   2-trans,6-trans,10-trans-geranylgeranyl diphosphate(3-) + Isopentenyl diphosphate => all-trans-Pentaprenyl diphosphate + Diphosphate  (cytosol)
   Genes: Clostridiales_incertae_sedis_nov_ERR1022334.RAST.CDS.2321

10. trans-pentaprenyltranstransferase (PPTT), EC 2.5.1.90
   Isopentenyl diphosphate + all-trans-Pentaprenyl diphosphate => all-trans-Hexaprenyl diphosphate + Diphosphate  (cytosol)
   Genes: Clostridiales_incertae_sedis_nov_ERR1022334.RAST.CDS.2321

11. trans-hexaprenyltranstransferase (HEXTT), EC 2.5.1.30
   all-trans-Hexaprenyl diphosphate + Isopentenyl diphosphate => all-trans-Heptaprenyl diphosphate + Diphosphate  (cytosol)
   Genes: Clostridiales_incertae_sedis_nov_ERR1022334.RAST.CDS.2321

12. all-trans-Heptaprenyltransferase (HETT), EC 2.5.1.90
   all-trans-Heptaprenyl diphosphate + Isopentenyl diphosphate => all-trans-Octaprenyl diphosphate + Diphosphate  (cytosol)

13. di-trans,poly-cis-Decaprenyl-diphosphate:isopentenyl-diphosphate (IPDPUPT), EC 2.5.1.31
   7 Isopentenyl diphosphate + trans,trans,cis-Geranylgeranyl diphosphate => 7 Diphosphate + Undecaprenyl diphosphate  (cytosol)

14. prenyl transferase (PREN), EC 2.5.1.30
   Farnesyl diphosphate + 4 Isopentenyl diphosphate => all-trans-Heptaprenyl diphosphate + 4 Diphosphate  (cytosol)
   Genes: Clostridiales_incertae_sedis_nov_ERR1022334.RAST.CDS.2321

15. 1-Deoxy-D-xylulose kinase (DXYLK), EC 2.7.1
   ATP + 1-deoxy-D-xylulose => ADP + 1-deoxy-D-xylulose 5-phosphate + H+  (cytosol)
   Genes: Clostridiales_incertae_sedis_nov_ERR1022334.RAST.CDS.1650

Genes: Clostridiales_incertae_sedis_nov_ERR1022334.RAST.CDS.99, Clostridiales_incertae_sedis_nov_ERR1022334.RAST.CDS.2464, Clostridiales_incertae_sedis_nov_ERR1022334.RAST.CDS.1951, Clostridiales_incertae_sedis_nov_ERR1022334.RAST.CDS.1650, Clostridiales_incertae_sedis_nov_ERR1022334.RAST.CDS.2321, Clostridiales_incertae_sedis_nov_ERR1022334.RAST.CDS.207